Phenylalanine metabolism - Rubrobacter xylanophilus
KEGG pathway rxy00360
Organism: Rubrobacter xylanophilus (Prokaryotes > Bacteria > Actinomycetota > Rubrobacter)
Genes are placed on KEGG's reference pathway by orthology. The organism may not use every step.
Class: Metabolism > Amino acid metabolism

## Reactions
- trans-Cinnamate => cis-3-(3-Carboxyethenyl)-3,5-cyclohexadiene-1,2-diol. trans-Cinnamate + Oxygen + NADH + H+ <=> cis-3-(3-Carboxyethenyl)-3,5-cyclohexadiene-1,2-diol + NAD+ (R06783, EC 1.14.12.19). Catalysed by 3-phenylpropionate/trans-cinnamate dioxygenase ferredoxin reductase component: Rxyl_2822.
- Phenylacetic acid => Phenylacetyl-CoA. ATP + Phenylacetic acid + CoA <=> AMP + Diphosphate + Phenylacetyl-CoA (R02539, EC 6.2.1.30). Catalysed by phenylacetate-CoA ligase: Rxyl_1845, Rxyl_1851.
- Phenylacetyl-CoA => 2-(1,2-Epoxy-1,2-dihydrophenyl)acetyl-CoA. Phenylacetyl-CoA + Oxygen + NADPH + H+ <=> 2-(1,2-Epoxy-1,2-dihydrophenyl)acetyl-CoA + H2O + NADP+ (R09838, EC 1.14.13.149). Catalysed by ring-1,2-phenylacetyl-CoA epoxidase subunit PaaA: Rxyl_1756.
- 2-(1,2-Epoxy-1,2-dihydrophenyl)acetyl-CoA <=> 2-Oxepin-2(3H)-ylideneacetyl-CoA (R09837, EC 5.3.3.18). Catalysed by 2-(1,2-epoxy-1,2-dihydrophenyl)acetyl-CoA isomerase: Rxyl_2341.
- 3-Oxo-5,6-dehydrosuberyl-CoA => 5-Carboxy-2-pentenoyl-CoA. 3-Oxo-5,6-dehydrosuberyl-CoA + CoA <=> 5-Carboxy-2-pentenoyl-CoA + Acetyl-CoA (R09839, EC 2.3.1.223). Catalysed by 2-(1,2-epoxy-1,2-dihydrophenyl)acetyl-CoA isomerase: Rxyl_2341.
- (3S)-3-Hydroxyadipyl-CoA => 3-Oxoadipyl-CoA. (3S)-3-Hydroxyadipyl-CoA + NAD+ <=> 3-Oxoadipyl-CoA + NADH + H+ (R06941, EC 1.1.1.157). Catalysed by 3-hydroxybutyryl-CoA dehydrogenase: Rxyl_1761, Rxyl_2336.
- Phenylpropanoate => cis-3-(Carboxy-ethyl)-3,5-cyclo-hexadiene-1,2-diol. Phenylpropanoate + Oxygen + NADH + H+ <=> cis-3-(Carboxy-ethyl)-3,5-cyclo-hexadiene-1,2-diol + NAD+ (R06782, EC 1.14.12.19). Catalysed by 3-phenylpropionate/trans-cinnamate dioxygenase ferredoxin reductase component: Rxyl_2822.
- Phenylpyruvate <=> L-Phenylalanine. L-Phenylalanine + 2-Oxoglutarate <=> Phenylpyruvate + L-Glutamate (R00694, EC 2.6.1.9). Catalysed by histidinol-phosphate aminotransferase: Rxyl_0726.
- D-Phenylalanine => Phenylpyruvate. D-Phenylalanine + H2O + Quinone <=> Phenylpyruvate + Ammonia + Hydroquinone (R01374, EC 1.4.5.1). Catalysed by D-amino-acid dehydrogenase: Rxyl_1818, Rxyl_2256.
- 2-Phenylacetamide => Phenylacetic acid. 2-Phenylacetamide + H2O <=> Phenylacetic acid + Ammonia (R02540, EC 3.5.1.4). Catalysed by amidase: Rxyl_0238, Rxyl_0468, Rxyl_1701.
- L-Phenylalanine => trans-Cinnamate. L-Phenylalanine <=> trans-Cinnamate + Ammonia (R00697, EC 4.3.1.24). Catalysed by phenylalanine ammonia-lyase: Rxyl_1739.
- L-Phenylalanine => Phenethylamine. L-Phenylalanine <=> Phenethylamine + CO2 (R00699, EC 4.1.1.28). Catalysed by aromatic-L-amino-acid/L-tryptophan decarboxylase: Rxyl_1038.
- Phenylethyl alcohol <=> Phenylacetaldehyde. Phenylethyl alcohol + NAD+ <=> Phenylacetaldehyde + NADH + H+ (R02611, EC 1.1.1.90). Catalysed by aryl-alcohol dehydrogenase: Rxyl_1758.
